Menaquinone biosynthesis in Pseudoramibacter alactolyticus ATCC 23263

Class: Quinol/quinone metabolism. Proteins placed by automatic annotation (unreviewed entries).

Sub-pathway: menaquinol from 1,4-dihydroxy-2-naphthoate
Step 2 of 2: demethylmenaquinone methyltransferase (EC 2.1.1.163). Genes: menG (HMP0721_2476, E6MKE0)
  a 2-demethylmenaquinol + S-adenosyl-L-methionine = a menaquinol + S-adenosyl-L-homocysteine + H(+) [RHEA:42640]

Not placed at a step:
Other members. Genes: HMP0721_2475 (E6MKD9)
